Organism: Oryza sativa ssp. japonica
Source: MapMan bin assignment (PLAZA 5.0)

Genes assigned to this bin (3):
- LOC4332979 (co-chaperone protein p23-1)
- LOC4333609 (co-chaperone protein p23-2)
- LOC4345369 (Uncharacterized protein Os08g0359500)

MapMan bin: Protein homeostasis > protein quality control > Hsp90 chaperone system > Hsp90-co-chaperone (P23)
Identifier: 19.1.6.2
Parent bin: Protein homeostasis > protein quality control > Hsp90 chaperone system
